UMP biosynthesis via de novo pathway in Flagellimonas nanhaiensis

Class: Pyrimidine metabolism. Proteins placed by automatic annotation (unreviewed entries).

Sub-pathway: (S)-dihydroorotate from bicarbonate
Step 1 of 3: carbamoyl-phosphate synthase (glutamine-hydrolyzing) (EC 6.3.5.5); glutaminase (EC 3.5.1.2). Genes: carA (DX873_00605, A0A371JSE4)
  hydrogencarbonate + L-glutamine + 2 ATP + H2O = carbamoyl phosphate + L-glutamate + 2 ADP + phosphate + 2 H(+) [RHEA:18633]
  L-glutamine + H2O = L-glutamate + NH4(+) [RHEA:15889]
Step 2 of 3: aspartate carbamoyltransferase (EC 2.1.3.2). Genes: pyrB (DX873_15160, A0A371JMK3)
  carbamoyl phosphate + L-aspartate = N-carbamoyl-L-aspartate + phosphate + H(+) [RHEA:20013]

Sub-pathway: orotate from (S)-dihydroorotate (quinone route)
Step 1 of 1: dihydroorotate dehydrogenase (quinone) (EC 1.3.5.2). Genes: pyrD (DX873_01915, A0A371JT37)
  (S)-dihydroorotate + a quinone = orotate + a quinol [RHEA:30187]

Sub-pathway: UMP from orotate
Step 1 of 2: orotate phosphoribosyltransferase (EC 2.4.2.10). Genes: pyrE (DX873_16580, A0A371JMA4)
  orotidine 5'-phosphate + diphosphate = orotate + 5-phospho-alpha-D-ribose 1-diphosphate [RHEA:10380]
Step 2 of 2: orotidine-5'-phosphate decarboxylase (EC 4.1.1.23). Genes: pyrF (DX873_01630, A0A371JSX6)
  orotidine 5'-phosphate + H(+) = UMP + CO2 [RHEA:11596]
